L-arginine biosynthesis in Nocardioides turkmenicus

Class: Amino-acid biosynthesis. Proteins placed by automatic annotation (unreviewed entries).

Sub-pathway: N(2)-acetyl-L-ornithine from L-glutamate
Step 1 of 4: amino-acid N-acetyltransferase (EC 2.3.1.1); glutamate N-acetyltransferase (EC 2.3.1.35). Genes: argJ (G5C66_02460, A0A6M1QPL4)
  L-glutamate + acetyl-CoA = N-acetyl-L-glutamate + CoA + H(+) [RHEA:24292]
  N(2)-acetyl-L-ornithine + L-glutamate = N-acetyl-L-glutamate + L-ornithine [RHEA:15349]
Step 2 of 4: acetylglutamate kinase (EC 2.7.2.8). Genes: argB (G5C66_17845, A0A6M1QX75)
  N-acetyl-L-glutamate + ATP = N-acetyl-L-glutamyl 5-phosphate + ADP [RHEA:14629]
Step 3 of 4: N-acetyl-gamma-glutamyl-phosphate reductase (EC 1.2.1.38). Genes: argC (G5C66_17840, A0A6M1R4P9)
  N-acetyl-L-glutamate 5-semialdehyde + phosphate + NADP(+) = N-acetyl-L-glutamyl 5-phosphate + NADPH + H(+) [RHEA:21588]
Step 4 of 4: acetylornithine transaminase (EC 2.6.1.11). Genes: argD (G5C66_17850, A0A6M1R2Y1)
  N(2)-acetyl-L-ornithine + 2-oxoglutarate = N-acetyl-L-glutamate 5-semialdehyde + L-glutamate [RHEA:18049]

Sub-pathway: carbamoyl phosphate from bicarbonate
Step 1 of 1: carbamoyl-phosphate synthase (glutamine-hydrolyzing) (EC 6.3.5.5). Genes: carA (G5C66_13670, A0A6M1R877)
  hydrogencarbonate + L-glutamine + 2 ATP + H2O = carbamoyl phosphate + L-glutamate + 2 ADP + phosphate + 2 H(+) [RHEA:18633]
  L-glutamine + H2O = L-glutamate + NH4(+) [RHEA:15889]
Step 1 of 1: carbamoyl-phosphate synthase (glutamine-hydrolyzing) (EC 6.3.5.5); carbamoyl-phosphate synthase (ammonia) (EC 6.3.4.16). Genes: carB (G5C66_13665, A0A6M1RBQ1)
  hydrogencarbonate + L-glutamine + 2 ATP + H2O = carbamoyl phosphate + L-glutamate + 2 ADP + phosphate + 2 H(+) [RHEA:18633]
  hydrogencarbonate + NH4(+) + 2 ATP = carbamoyl phosphate + 2 ADP + phosphate + 2 H(+) [RHEA:18029]

Sub-pathway: L-arginine from L-ornithine and carbamoyl phosphate
Step 2 of 3: argininosuccinate synthase (EC 6.3.4.5). Genes: argG (G5C66_17865, A0A6M1REA3)
  L-citrulline + L-aspartate + ATP = 2-(N(omega)-L-arginino)succinate + AMP + diphosphate + H(+) [RHEA:10932]
Step 3 of 3: argininosuccinate lyase (EC 4.3.2.1). Genes: argH (G5C66_17870, A0A6M1RAB9)
  2-(N(omega)-L-arginino)succinate = fumarate + L-arginine [RHEA:24020]

Not placed at a step:
Other members. Genes: argR (G5C66_17860, A0A6M1R3J4)
